Phenylalanine metabolism in Pleurocapsa sp. PCC 7327
Subsystem of KBase model GCF_000317025.1, a genome-scale metabolic model of Pleurocapsa sp. PCC 7327. It holds 5 reactions and 5 genes.
The model file names no subsystems; reactions are grouped by the subsystem or pathway that their identifiers have in BiGG, VMH, KEGG or MetaCyc, so a group may be only a fragment of its pathway.

1. 2-phenylacetamide amidohydrolase (rxn01843_c0), EC 3.5.1.4
   H2O + H+ + 2-Phenylacetamide <-> NH3 + PACT  (cytosol)
   Genes: PLE7327_RS21640
   KEGG R02540

2. acetaldehyde:NAD+ oxidoreductase (CoA-acetylating) (rxn00171_c0), EC 1.2.1.10
   NAD + CoA + Acetaldehyde <-> NADH + Acetyl-CoA + H+  (cytosol)
   Genes: PLE7327_RS07895
   KEGG R00228

3. (S)-3-hydroxyacyl-CoA:NAD+ oxidoreductase (rxn04750_c0), EC 1.1.1.157, 1.1.1.35
   NAD + 4 H+ + (3S)-3-Hydroxyadipyl-CoA <-> NADH + 3-Oxoadipyl-CoA  (cytosol)
   Genes: PLE7327_RS14995
   KEGG R06941

4. L-Phenylalanine:2-oxoglutarate aminotransferase (rxn00493_c0), EC 2.6.1.1, 2.6.1.5, 2.6.1.57
   2-Oxoglutarate + L-Phenylalanine <-> L-Glutamate + Phenylpyruvate  (cytosol)
   Genes: PLE7327_RS22005
   KEGG R00694

5. Phenylpyruvate:oxygen oxidoreductase (hydroxylating,decarboxylating) (rxn00999_c0), EC 1.13.11.27
   O2 + Phenylpyruvate -> CO2 + 2-Hydroxyphenylacetate  (cytosol)
   Genes: PLE7327_RS01980
   KEGG R01372